Organism: Mycobacterium szulgai. Proteins placed by automatic annotation (unreviewed entries).

Sub-pathway: L-homocysteine from O-succinyl-L-homoserine
Step 1 of 1. Genes: metZ (AWC27_09050, A0A1X2DXH8)
  O-succinyl-L-homoserine + hydrogen sulfide = L-homocysteine + succinate [RHEA:27826]

Sub-pathway: L-homoserine from L-aspartate
Step 1 of 3: aspartate kinase (EC 2.7.2.4). Genes: AWC27_26985 (A0A1X2ELS6)
  L-aspartate + ATP = 4-phospho-L-aspartate + ADP [RHEA:23776]
Step 2 of 3: aspartate-semialdehyde dehydrogenase (EC 1.2.1.11). Genes: asd (AWC27_26990, A0A1X2EKK9)
  L-aspartate 4-semialdehyde + phosphate + NADP(+) = 4-phospho-L-aspartate + NADPH + H(+) [RHEA:24284]
Step 3 of 3: homoserine dehydrogenase (EC 1.1.1.3). Genes: AWC27_13865 (A0A1X2DKR3)
  L-homoserine + NAD(+) = L-aspartate 4-semialdehyde + NADH + H(+) [RHEA:15757]
  L-homoserine + NADP(+) = L-aspartate 4-semialdehyde + NADPH + H(+) [RHEA:15761]

Sub-pathway: L-methionine from L-homocysteine (MetE route)
Step 1 of 1: 5-methyltetrahydropteroyltriglutamate--homocysteine S-methyltransferase (EC 2.1.1.14). Genes: metE (AWC27_02835, A0A1X2EEC1)
  5-methyltetrahydropteroyltri-L-glutamate + L-homocysteine = tetrahydropteroyltri-L-glutamate + L-methionine [RHEA:21196]

Sub-pathway: L-methionine from L-homocysteine (MetH route)
Step 1 of 1: methionine synthase (EC 2.1.1.13). Genes: AWC27_24535 (A0A1X2EWB5)
  (6S)-5-methyl-5,6,7,8-tetrahydrofolate + L-homocysteine = (6S)-5,6,7,8-tetrahydrofolate + L-methionine [RHEA:11172]

Sub-pathway: O-acetyl-L-homoserine from L-homoserine
Step 1 of 1: homoserine O-acetyltransferase (EC 2.3.1.31). Genes: metXA (AWC27_02700, A0A1X2EEN1)
  L-homoserine + acetyl-CoA = O-acetyl-L-homoserine + CoA [RHEA:13701]

Pathway: L-methionine biosynthesis via de novo pathway (amino-acid biosynthesis) in Mycobacterium szulgai.
